MapMan bin: Redox homeostasis > glutathione-based redox regulation > glutathione degradation > oxoprolinase
Species: Miscanthus sinensis
Database: MapMan bin assignment (PLAZA 5.0)
Identifier: 10.3.2.2
Parent bin: Redox homeostasis > glutathione-based redox regulation > glutathione degradation

Genes assigned to this bin (2):
- Misin16G030600
- Misin01G304900
